MapMan bin: Cell wall organisation > Casparian strip formation > regulatory protein (MYB36)
Species: Zea mays
Database: MapMan bin assignment (MapMan store resource 537)
Identifier: 21.10.2
Parent bin: Cell wall organisation > Casparian strip formation

Genes assigned to this bin (3):
- LOC541729 (transcription factor MYB36)
- LOC103654188 (transcription factor MYB96)
- LOC103627833 (uncharacterized LOC103627833)
